# Protein homeostasis > ubiquitin-proteasome system > membrane-associated protein degradation > ER-associated protein degradation (ERAD) > HRD1 E3 ubiquitin ligase complex > E3 ubiquitin ligase component HRD1

Organism: Triticum turgidum
Source: MapMan bin assignment (PLAZA 5.0)

Genes assigned to this bin (3):
- TRITD3Av1G086080
- TRITD7Av1G079170
- TRITD7Bv1G054030

Identifier: 19.2.4.2.1.1
Parent bin: Protein homeostasis > ubiquitin-proteasome system > membrane-associated protein degradation > ER-associated protein degradation (ERAD) > HRD1 E3 ubiquitin ligase complex
